EMBL GEMs Cytophaga hutchinsonii ATCC 33406: Histidine metabolism
Organism: Cytophaga hutchinsonii ATCC 33406
13 reactions and 11 genes.
The model file names no subsystems; reactions are grouped by the subsystem or pathway that their identifiers have in BiGG, VMH, KEGG or MetaCyc, so a group may be only a fragment of its pathway.

- H+ + H2O + N-Formimidoyl-L-glutamate -> L-Glutamate + Formamide in the cytosol. Formimidoylglutamase (EC 3.5.3.8), encoded by WP_011586412.1.
- L-Glutamate + 3-(Imidazol-4-yl)-2-oxopropyl phosphate -> 2-Oxoglutarate + L-Histidinol phosphate in the cytosol. Histidinol-phosphate transaminase (EC 2.6.1.9), encoded by WP_011584656.1.
- H2O + L-Histidinol phosphate -> L-Histidinol + Phosphate in the cytosol. Histidinol-phosphatase (EC 3.1.3.15), encoded by WP_011584657.1 or WP_011586607.1.
- H2O + L-Histidinol + 2 NAD+ -> 3 H+ + L-Histidine + 2 NADH in the cytosol. Histidinol dehydrogenase (EC 1.1.1.23), encoded by WP_011585244.1.
- L-Histidine -> Ammonium + Urocanate in the cytosol. Histidase r (EC 4.3.1.3), encoded by WP_011585504.1.
- H2O + Urocanate -> 4-Imidazolone-5-propanoate in the cytosol. Urocanase (EC 4.2.1.49), no gene assigned.
- ATP + Alpha-D-Ribose 5-phosphate <-> AMP + H+ + 5-Phospho-alpha-D-ribose 1-diphosphate in the cytosol. Phosphoribosylpyrophosphate synthetase (EC 2.7.6.1), encoded by WP_011585989.1.
- ATP + 5-Phospho-alpha-D-ribose 1-diphosphate -> Diphosphate + 1-(5-Phosphoribosyl)-ATP in the cytosol. ATP phosphoribosyltransferase (EC 2.4.2.17), encoded by WP_011585245.1.
- H2O + 1-(5-Phosphoribosyl)-ATP -> H+ + Diphosphate + 1-(5-Phosphoribosyl)-AMP in the cytosol. Phosphoribosyl-ATP pyrophosphatase (EC 3.6.1.31), encoded by WP_011585244.1 or WP_011585709.1.
- H2O + 1-(5-Phosphoribosyl)-AMP -> 1-(5-Phosphoribosyl)-5-[(5-phosphoribosylamino)methylideneamino]imidazole-4-carboxamide in the cytosol. Phosphoribosyl-AMP cyclohydrolase (EC 3.5.4.19), encoded by WP_011585244.1 or WP_011585709.1.
- 1-(5-Phosphoribosyl)-5-[(5-phosphoribosylamino)methylideneamino]imidazole-4-carboxamide <-> 5-[(5-phospho-1-deoxyribulos-1-ylamino)methylideneamino]-1-(5-phosphoribosyl)imidazole-4-carboxamide in the cytosol. 1-(5-phosphoribosyl)-5-[(5-phosphoribosylamino)methylideneamino)imidazole-4-carboxamide isomerase (EC 5.3.1.16), encoded by WP_011584659.1.
- L-Glutamine + 5-[(5-phospho-1-deoxyribulos-1-ylamino)methylideneamino]-1-(5-phosphoribosyl)imidazole-4-carboxamide -> 5-Amino-1-(5-Phospho-D-ribosyl)imidazole-4-carboxamide + D-erythro-1-(Imidazol-4-yl)glycerol 3-phosphate + L-Glutamate + H+ in the cytosol. Imidazole-glycerol-3-phosphate synthase (EC 4.1.3.-), encoded by WP_011584660.1.
- D-erythro-1-(Imidazol-4-yl)glycerol 3-phosphate -> H2O + 3-(Imidazol-4-yl)-2-oxopropyl phosphate in the cytosol. Imidazoleglycerol-phosphate dehydratase (EC 4.2.1.19), encoded by WP_011584657.1.

Genes: WP_011585245.1, WP_011586412.1, WP_011585504.1, WP_011585244.1, WP_011584657.1, WP_011586607.1, WP_011584656.1, WP_011584660.1, WP_011585709.1, WP_011584659.1, WP_011585989.1